Glycerophospholipid metabolism - Callithrix jacchus (white-tufted-ear marmoset)
KEGG pathway cjc00564
Organism: Callithrix jacchus (white-tufted-ear marmoset) (Eukaryotes > Animals > Mammals > Primates)
Genes are placed on KEGG's reference pathway by orthology. The organism may not use every step.
Class: Metabolism > Lipid metabolism

## Phosphatidylcholine (PC) biosynthesis, choline => PC (module M00090, complete in this genome)
1) Choline => Choline phosphate. ATP + Choline <=> ADP + Choline phosphate (R01021, EC 2.7.1.32). Catalysed by choline/ethanolamine kinase: CHKB (100404834), CHKA (100405900).
2) Choline phosphate => CDP-choline. CTP + Choline phosphate <=> Diphosphate + CDP-choline (R01890, EC 2.7.7.15). Catalysed by choline-phosphate cytidylyltransferase: PCYT1B (100388909), PCYT1A (100405078).
3) CDP-choline => Phosphatidylcholine. CDP-choline + 1,2-Diacyl-sn-glycerol <=> CMP + Phosphatidylcholine (R01321, EC 2.7.8.2). Catalysed by diacylglycerol cholinephosphotransferase: CHPT1 (100401644); choline/ethanolamine phosphotransferase: CEPT1 (100388578).

## Phosphatidylcholine (PC) biosynthesis, PE => PC (module M00091, complete in this genome)
1) Phosphatidylethanolamine => Phosphatidyl-N-methylethanolamine. S-Adenosyl-L-methionine + Phosphatidylethanolamine <=> S-Adenosyl-L-homocysteine + Phosphatidyl-N-methylethanolamine (R02056, EC 2.1.1.17). Catalysed by phosphatidylethanolamine/phosphatidyl-N-methylethanolamine N-methyltransferase: PEMT (100408388).
2) Phosphatidyl-N-methylethanolamine => Phosphatidyl-N-dimethylethanolamine. S-Adenosyl-L-methionine + Phosphatidyl-N-methylethanolamine <=> S-Adenosyl-L-homocysteine + Phosphatidyl-N-dimethylethanolamine (R03424, EC 2.1.1.71). Catalysed by phosphatidylethanolamine/phosphatidyl-N-methylethanolamine N-methyltransferase: PEMT.
3) Phosphatidyl-N-dimethylethanolamine => Phosphatidylcholine. S-Adenosyl-L-methionine + Phosphatidyl-N-dimethylethanolamine <=> S-Adenosyl-L-homocysteine + Phosphatidylcholine (R01320, EC 2.1.1.71). Catalysed by phosphatidylethanolamine/phosphatidyl-N-methylethanolamine N-methyltransferase: PEMT.

## Phosphatidylethanolamine (PE) biosynthesis, ethanolamine => PE (module M00092, complete in this genome)
1) Ethanolamine => Ethanolamine phosphate. ATP + Ethanolamine <=> ADP + Ethanolamine phosphate (R01468, EC 2.7.1.82). Catalysed by ethanolamine kinase: ETNK2 (100398441), ETNK1 (118144186); choline/ethanolamine kinase: CHKB, CHKA.
2) Ethanolamine phosphate => CDP-ethanolamine. CTP + Ethanolamine phosphate <=> Diphosphate + CDP-ethanolamine (R02038, EC 2.7.7.14). Catalysed by ethanolamine-phosphate cytidylyltransferase: PCYT2 (100398946).
3) CDP-ethanolamine => Phosphatidylethanolamine. CDP-ethanolamine + 1,2-Diacyl-sn-glycerol <=> CMP + Phosphatidylethanolamine (R02057, EC 2.7.8.1). Catalysed by ethanolaminephosphotransferase: SELENOI (100409429); choline/ethanolamine phosphotransferase: CEPT1.

## Phosphatidylethanolamine (PE) biosynthesis, PA => PS => PE (module M00093, partly present)
1) Phosphatidate => CDP-diacylglycerol. CTP + Phosphatidate <=> Diphosphate + CDP-diacylglycerol (R01799, EC 2.7.7.41). Catalysed by phosphatidate cytidylyltransferase: CDS1 (100410174), CDS2 (100415702).
2) CDP-diacylglycerol => Phosphatidylserine. Reaction R01800. No gene is listed for this step.
3) Phosphatidylserine => Phosphatidylethanolamine. Phosphatidylserine <=> Phosphatidylethanolamine + CO2 (R02055, EC 4.1.1.65). Catalysed by phosphatidylserine decarboxylase: PISD (100400701).

## Further reactions
Choline => Acetylcholine. Acetyl-CoA + Choline <=> CoA + Acetylcholine (R01023, EC 2.3.1.6). Catalysed by choline O-acetyltransferase: CHAT (100391258).
Acetylcholine => Choline. Acetylcholine + H2O <=> Choline + Acetate (R01026, EC 3.1.1.7). Catalysed by acetylcholinesterase: ACHE (100392257).
Choline phosphate => Choline. Choline phosphate + H2O <=> Choline + Orthophosphate (R06871, EC 3.1.3.75). Catalysed by phosphoethanolamine/phosphocholine phosphatase: PHOSPHO1 (100393769).
Phosphatidylcholine => Phosphatidate. Phosphatidylcholine + H2O <=> Phosphatidate + Choline (R01310, EC 3.1.4.4). Catalysed by phospholipase D1/2: PLD2 (100391217), PLD1 (100397093); phospholipase D3/4: PLD3 (100389527), PLD4 (100406257).
Phosphatidate => 1,2-Diacyl-sn-glycerol. Phosphatidate + H2O <=> 1,2-Diacyl-sn-glycerol + Orthophosphate (R02239, EC 3.1.3.4). Catalysed by phospholipid phosphatase: PLPP3 (100395846), PLPP1 (100401080), PLPP2 (100410546), LOC100410701 (100410701); phosphatidate phosphatase LPIN: LPIN3 (100398224), LPIN1 (100400101), LPIN2 (100414205); diacylglycerol diphosphate phosphatase / phosphatidate phosphatase: PLPP4 (100387419), PLPP5 (100388977).
1,2-Diacyl-sn-glycerol => Phosphatidate. ATP + 1,2-Diacyl-sn-glycerol <=> ADP + Phosphatidate (R02240, EC 2.7.1.107). Catalysed by diacylglycerol kinase (ATP): DGKH (100386535), DGKK (100390728), DGKG (100390807), DGKB (100394266), DGKE (100395461), DGKD (100400766), DGKA (100405635), DGKI (100409038), DGKQ (100415079), DGKZ (100415148).
Phosphatidylcholine => 1-Acyl-sn-glycero-3-phosphocholine. Phosphatidylcholine + H2O <=> 1-Acyl-sn-glycero-3-phosphocholine + Fatty acid (R01315, EC 3.1.1.4). Catalysed by secretory phospholipase A2: PLA2G12B (100394893), PLA2G2E (100395483), PLA2G2A (100395844), PLA2G3 (100396610), PLA2G10 (100397680), PLA2G5 (100410471), PLA2G2D (100410833), PLA2G2F (100411195), PLA2G1B (100411811); phospholipase B1, membrane-associated: PLB1 (100400336); cytosolic phospholipase A2: PLA2G4F (100391709), PLA2G4D (100400789), PLA2G4E (100401154), PLA2G4A (100402439), PLA2G4B (118142760); calcium-independent phospholipase A2: PLA2G6 (100415535); HRAS-like suppressor 3: PLAAT3 (103787289).
1-Acyl-sn-glycero-3-phosphocholine => Phosphatidylcholine. Acyl-CoA + 1-Acyl-sn-glycero-3-phosphocholine <=> CoA + Phosphatidylcholine (R01318, EC 2.3.1.23). Catalysed by lysophosphatidylcholine acyltransferase / lyso-PAF acetyltransferase: LPCAT2 (100389756), LPCAT1 (100393606); lysophospholipid acyltransferase: LPCAT4 (100407109); lysophospholipid acyltransferase 5: LPCAT3 (100411203).
Phosphatidylcholine => 2-Acyl-sn-glycero-3-phosphocholine. Phosphatidylcholine + H2O <=> 2-Acyl-sn-glycero-3-phosphocholine + Fatty acid (R01316, EC 3.1.1.32). Catalysed by HRAS-like suppressor 3: PLAAT3.
Phosphatidylcholine => 1-Acyl-sn-glycero-3-phosphocholine. Phosphatidylcholine + Sterol <=> 1-Acyl-sn-glycero-3-phosphocholine + Steryl ester (R02114, EC 2.3.1.43). Catalysed by lecithin-cholesterol acyltransferase: LCAT (108587667).
1-Acyl-sn-glycero-3-phosphocholine => sn-Glycero-3-phosphocholine. 1-Acyl-sn-glycero-3-phosphocholine + H2O <=> sn-Glycero-3-phosphocholine + Fatty acid (R02746, EC 3.1.1.5). Catalysed by lysophospholipase I: LYPLA1 (100414469); lysophospholipase III: PLA2G15 (100393262); phospholipase B1, membrane-associated: PLB1; lysophospholipid hydrolase: PNPLA7 (100388626), PNPLA6 (100407534).
sn-Glycero-3-phosphocholine => sn-Glycerol 3-phosphate + Choline. sn-Glycero-3-phosphocholine + H2O <=> Choline + sn-Glycerol 3-phosphate (R01030, EC 3.1.4.2). Catalysed by glycerophosphocholine phosphodiesterase GPCPD1: GPCPD1 (100403898); glycerophosphocholine phosphodiesterase: GDPD5 (100400677).
sn-Glycerol 3-phosphate <=> Glycerone phosphate. sn-Glycerol 3-phosphate + NAD+ <=> Glycerone phosphate + NADH + H+ (R00842, EC 1.1.1.8). Catalysed by glycerol-3-phosphate dehydrogenase (NAD+): GPD1L (100392024), GPD1 (100414900).
Glycerone phosphate => Acylglycerone phosphate. Acyl-CoA + Glycerone phosphate <=> CoA + Acylglycerone phosphate (R01013, EC 2.3.1.42). Catalysed by glyceronephosphate O-acyltransferase: GNPAT (100414247).
1-Acyl-sn-glycerol 3-phosphate => Phosphatidate. Phosphatidate + CoA <=> 1-Acyl-sn-glycerol 3-phosphate + Acyl-CoA (R02241, EC 2.3.1.51). Catalysed by lysophosphatidate acyltransferase: AGPAT2 (100401440), AGPAT1 (100412924); lysocardiolipin and lysophospholipid acyltransferase: LCLAT1 (100412652); lysophospholipid acyltransferase 1/2: MBOAT1 (100390594), MBOAT2 (100411946); lysophosphatidic acid acyltransferase / lysophosphatidylinositol acyltransferase: AGPAT4 (100414019), AGPAT3 (100895056); lysophosphatidiate acyltransferase: AGPAT5 (100405296).
sn-Glycerol 3-phosphate <=> Glycerone phosphate. sn-Glycerol 3-phosphate + FAD <=> Glycerone phosphate + FADH2 (R00848, EC 1.1.5.3). Catalysed by glycerol-3-phosphate dehydrogenase: GPD2 (100409379).
sn-Glycerol 3-phosphate => 1-Acyl-sn-glycerol 3-phosphate. sn-Glycerol 3-phosphate + Acyl-CoA <=> 1-Acyl-sn-glycerol 3-phosphate + CoA (R00851, EC 2.3.1.15). Catalysed by glycerol-3-phosphate O-acyltransferase 1/2: 100411698, GPAM (100414806), 118142871; glycerol-3-phosphate O-acyltransferase 3/4: 100385595, 100385992, GPAT3 (100401206).
CDP-glycerol => sn-Glycerol 3-phosphate. CDP-glycerol + H2O <=> CMP + sn-Glycerol 3-phosphate (R00855, EC 3.6.1.16). Catalysed by manganese-dependent ADP-ribose/CDP-alcohol diphosphatase: ADPRM (100399298).
Phosphatidylcholine => Phosphatidylserine. Phosphatidylcholine + L-Serine <=> Phosphatidylserine + Choline (R07377). Catalysed by phosphatidylserine synthase 1: PTDSS1 (100413392).
Phosphatidylserine => 2-Acyl-sn-glycero-3-phosphoserine. Phosphatidylserine + H2O <=> 2-Acyl-sn-glycero-3-phosphoserine + Fatty acid (R04034, EC 3.1.1.111, 3.1.1.32). Catalysed by phosphatidylserine sn-1 acylhydrolase: PLA1A (100391282); HRAS-like suppressor 3: PLAAT3.
2-Acyl-sn-glycero-3-phosphocholine => sn-Glycero-3-phosphocholine. 2-Acyl-sn-glycero-3-phosphocholine + H2O <=> sn-Glycero-3-phosphocholine + Fatty acid (R02747, EC 3.1.1.5). Catalysed by lysophospholipase II: LYPLA2 (100385353); phospholipase B1, membrane-associated: PLB1; lysophospholipid hydrolase: PNPLA7, PNPLA6.
Phosphatidylethanolamine => Phosphatidate. Phosphatidylethanolamine + H2O <=> Ethanolamine + Phosphatidate (R02051, EC 3.1.4.4). Catalysed by phospholipase D1/2: PLD2, PLD1; phospholipase D3/4: PLD3, PLD4.
Phosphatidylethanolamine => Ethanolamine phosphate + 1,2-Diacyl-sn-glycerol. Phosphatidylethanolamine + H2O <=> 1,2-Diacyl-sn-glycerol + Ethanolamine phosphate (R02052, EC 3.1.4.62). Catalysed by sphingomyelin synthase / ceramide phosphoethanolamine synthase / phosphatidylethanolamine phospholipase C: SGMS1 (100391389), SGMS2 (100400486); ceramide phosphoethanolamine synthase / phosphatidylethanolamine phospholipase C: SAMD8 (100400089).
Ethanolamine phosphate => Acetaldehyde. Ethanolamine phosphate + H2O <=> Acetaldehyde + Ammonia + Orthophosphate (R00748, EC 4.2.3.2). Catalysed by ethanolamine-phosphate phospho-lyase: ETNPPL (100395775).
Ethanolamine phosphate => Ethanolamine. Ethanolamine phosphate + H2O <=> Ethanolamine + Orthophosphate (R06870, EC 3.1.3.75). Catalysed by phosphoethanolamine/phosphocholine phosphatase: PHOSPHO1.
Phosphatidylethanolamine => 1-Acyl-sn-glycero-3-phosphoethanolamine. Phosphatidylethanolamine + H2O <=> 1-Acyl-sn-glycero-3-phosphoethanolamine + Fatty acid (R02053, EC 3.1.1.4). Catalysed by secretory phospholipase A2: PLA2G12B, PLA2G2E, PLA2G2A, PLA2G3, PLA2G10, PLA2G5, PLA2G2D, PLA2G2F, PLA2G1B; phospholipase B1, membrane-associated: PLB1; cytosolic phospholipase A2: PLA2G4F, PLA2G4D, PLA2G4E, PLA2G4A, PLA2G4B; calcium-independent phospholipase A2: PLA2G6; HRAS-like suppressor 3: PLAAT3.
1-Acyl-sn-glycero-3-phosphoethanolamine => sn-Glycero-3-phosphoethanolamine. 1-Acyl-sn-glycero-3-phosphoethanolamine + H2O <=> Fatty acid + sn-Glycero-3-phosphoethanolamine (R03416, EC 3.1.1.5). Catalysed by lysophospholipase I: LYPLA1; phospholipase B1, membrane-associated: PLB1; lysophospholipid hydrolase: PNPLA7, PNPLA6.
sn-Glycero-3-phosphoethanolamine => Ethanolamine + sn-Glycerol 3-phosphate. sn-Glycero-3-phosphoethanolamine + H2O <=> Ethanolamine + sn-Glycerol 3-phosphate (R01470, EC 3.1.4.2). Catalysed by glycerophosphocholine phosphodiesterase GPCPD1: GPCPD1; glycerophosphocholine phosphodiesterase: GDPD5.
1-Acyl-sn-glycero-3-phosphoethanolamine => Phosphatidylethanolamine. Phosphatidylethanolamine + CoA <=> 1-Acyl-sn-glycero-3-phosphoethanolamine + Acyl-CoA (R04480, EC 2.3.1.23). Catalysed by lysophospholipid acyltransferase: LPCAT4; lysophospholipid acyltransferase 5: LPCAT3; lysophospholipid acyltransferase 1/2: MBOAT1, MBOAT2.
Phosphatidylethanolamine => 2-Acyl-sn-glycero-3-phosphoethanolamine. Phosphatidylethanolamine + H2O <=> 2-Acyl-sn-glycero-3-phosphoethanolamine + Fatty acid (R02054, EC 3.1.1.32). Catalysed by HRAS-like suppressor 3: PLAAT3.
2-Acyl-sn-glycero-3-phosphoethanolamine => sn-Glycero-3-phosphoethanolamine. 2-Acyl-sn-glycero-3-phosphoethanolamine + H2O <=> Fatty acid + sn-Glycero-3-phosphoethanolamine (R03417, EC 3.1.1.5). Catalysed by lysophospholipase II: LYPLA2; phospholipase B1, membrane-associated: PLB1; lysophospholipid hydrolase: PNPLA7, PNPLA6.
Phosphatidylethanolamine => Phosphatidylserine. Phosphatidylethanolamine + L-Serine <=> Phosphatidylserine + Ethanolamine (R07376, EC 2.7.8.29). Catalysed by phosphatidylserine synthase 2: PTDSS2 (100412047).
CDP-diacylglycerol => Phosphatidylglycerophosphate. CDP-diacylglycerol + sn-Glycerol 3-phosphate <=> CMP + Phosphatidylglycerophosphate (R01801, EC 2.7.8.5). Catalysed by CDP-diacylglycerol---glycerol-3-phosphate 3-phosphatidyltransferase: PGS1 (100399203).
CDP-diacylglycerol + Phosphatidylglycerol => Cardiolipin. Phosphatidylglycerol + CDP-diacylglycerol <=> Cardiolipin + CMP (R02030, EC 2.7.8.41). Catalysed by cardiolipin synthase (CMP-forming): CRLS1 (100406450).
Monolysocardiolipin => Cardiolipin. Acyl-CoA + Monolysocardiolipin <=> CoA + Cardiolipin (R09037, EC 2.3.1.-). Catalysed by monolysocardiolipin acyltransferase: TAFAZZIN (100389538); lysocardiolipin and lysophospholipid acyltransferase: LCLAT1.
CDP-diacylglycerol => 1-Phosphatidyl-D-myo-inositol. CDP-diacylglycerol + myo-Inositol <=> CMP + 1-Phosphatidyl-D-myo-inositol (R01802, EC 2.7.8.11). Catalysed by CDP-diacylglycerol--inositol 3-phosphatidyltransferase: CDIPT (100398398).
1-Acylglycerophosphoinositol => 1-Phosphatidyl-D-myo-inositol. Acyl-CoA + 1-Acylglycerophosphoinositol <=> CoA + 1-Phosphatidyl-D-myo-inositol (R09034, EC 2.3.1.-). Catalysed by lysocardiolipin and lysophospholipid acyltransferase: LCLAT1; lysophospholipid acyltransferase 7: MBOAT7 (100408143); lysophosphatidic acid acyltransferase / lysophosphatidylinositol acyltransferase: AGPAT4, AGPAT3.
1-Acyl-sn-glycero-3-phosphoserine => Phosphatidylserine. Acyl-CoA + 1-Acyl-sn-glycero-3-phosphoserine <=> CoA + Phosphatidylserine (R09035, EC 2.3.1.-). Catalysed by lysophospholipid acyltransferase: LPCAT4; lysophospholipid acyltransferase 5: LPCAT3; lysophospholipid acyltransferase 1/2: MBOAT1, MBOAT2.
1-Acyl-sn-glycero-3-phosphoglycerol => Phosphatidylglycerol. Acyl-CoA + 1-Acyl-sn-glycero-3-phosphoglycerol <=> CoA + Phosphatidylglycerol (R09036, EC 2.3.1.-). Catalysed by lysophosphatidylcholine acyltransferase / lyso-PAF acetyltransferase: LPCAT2, LPCAT1; lysophospholipid acyltransferase: LPCAT4; lysocardiolipin and lysophospholipid acyltransferase: LCLAT1; lysophosphatidylglycerol acyltransferase 1: LPGAT1 (100413524).

## Modules complete in this genome
Phosphatidylcholine (PC) biosynthesis, choline => PC (M00090)
Phosphatidylcholine (PC) biosynthesis, PE => PC (M00091)
Phosphatidylethanolamine (PE) biosynthesis, ethanolamine => PE (M00092)
